L-serine biosynthesis in Talaromyces marneffei ATCC 18224

Class: Amino-acid biosynthesis. Proteins placed by automatic annotation (unreviewed entries).

Sub-pathway: L-serine from 3-phospho-D-glycerate
Step 1 of 3: phosphoglycerate dehydrogenase (EC 1.1.1.95); 2-oxoglutarate reductase (EC 1.1.1.399). Genes: PMAA_086340 (B6QGR6)
  (2R)-3-phosphoglycerate + NAD(+) = 3-phosphooxypyruvate + NADH + H(+) [RHEA:12641]
  (R)-2-hydroxyglutarate + NAD(+) = 2-oxoglutarate + NADH + H(+) [RHEA:49612]
Step 2 of 3: phosphoserine transaminase (EC 2.6.1.52). Genes: PMAA_089440 (B6QEJ9)
  O-phospho-L-serine + 2-oxoglutarate = 3-phosphooxypyruvate + L-glutamate [RHEA:14329]
  4-(phosphooxy)-L-threonine + 2-oxoglutarate = (R)-3-hydroxy-2-oxo-4-phosphooxybutanoate + L-glutamate [RHEA:16573]

Not placed at a step:
Other members. Genes: PMAA_003460 (B6QSZ5)
